Galactose metabolism in Roseovarius litoreus

Class: Carbohydrate metabolism. Proteins placed by automatic annotation (unreviewed entries).

Member: UDP-glucose 4-epimerase (EC 5.1.3.2). Genes: SAMN05443432_101744 (A0A1M7BAC6)
  UDP-alpha-D-glucose = UDP-alpha-D-galactose [RHEA:22168]
